Gluconeogenesis in Victivallis lenta

Class: Carbohydrate biosynthesis. Proteins placed by automatic annotation (unreviewed entries).

Member: phosphoenolpyruvate carboxykinase (GTP) (EC 4.1.1.32). Genes: pckG (FYJ85_04130, A0A844FZS8)
  oxaloacetate + GTP = phosphoenolpyruvate + GDP + CO2 [RHEA:10388]
Member: glucose-6-phosphate isomerase (EC 5.3.1.9). Genes: pgi (FYJ85_04025, A0A844FZ78)
  alpha-D-glucose 6-phosphate = beta-D-fructose 6-phosphate [RHEA:11816]
Member: triose-phosphate isomerase (EC 5.3.1.1). Genes: tpiA (FYJ85_04235, A0A844G034)
  D-glyceraldehyde 3-phosphate = dihydroxyacetone phosphate [RHEA:18585]
